Exopolysaccharide biosynthesis - Halapricum salinum
KEGG pathway hsn00543
Organism: Halapricum salinum (Prokaryotes > Archaea > Methanobacteriota > Halapricum)
Genes are placed on KEGG's reference pathway by orthology. The organism may not use every step.
Class: Metabolism > Glycan biosynthesis and metabolism

Extracellular polysaccharides or exopolysaccharides (EPS) are diverse macromolecules synthesized by microorganisms and secreted into the surrounding environment. Major parts of biofilms for bacterial communities are formed by exopolysaccharides, such as colonic acid, alginate, Psl polysaccharide, poly-N-acetyl-glucosamine and vibrio polysaccharide. Other examples of EPSs include amylovoran and stewartan in plant-pathogenic bacteria, as well as industrially used xanthan.

## Genes
* cysE (DV733_16835): serine O-acetyltransferase [K00640; EC 2.3.1.30]
